Hexose metabolism in Clostridium isatidis

Class: Carbohydrate metabolism. Proteins placed by automatic annotation (unreviewed entries).

Member: aldose 1-epimerase (EC 5.1.3.3). Genes: BEN51_09175 (A0A343JDN6)
  alpha-D-glucose = beta-D-glucose [RHEA:10264]
